EMBL GEMs Mycobacterium saskatchewanense DSM 44616: Reactions with no subsystem
Organism: Mycobacterium saskatchewanense DSM 44616
18 reactions and 16 genes.

1. Alcohol dehydrogenase (propanol) (ALCD3), EC 1.1.1.202
   NAD+ + 1-Propanol ⇌ H+ + NADH + Propanal  (cytosol)
   Genes: G6N56_RS18460

2. Arsenate reductase (thioredoxin) (ASR2), EC 1.20.4.4
   Arsenate + Reduced thioredoxin → Arsenite + H2O + Oxidized thioredoxin  (cytosol)
   Genes: G6N56_RS02590

3. Cysteine lyase (nadph) (CYSLY3)
   L-Cysteine + H+ + NADPH → L-Alanine + Hydrogen sulfide + NADP+  (cytosol)
   Genes: egtE

4. Biomass reaction (Growth)
   0.000215957 10-Formyltetrahydrofolate + 0.497466 L-Alanine + 0.000215957 S-Adenosyl-L-methionine + 0.286451 L-Arginine + 0.233442 L-Asparagine + 0.233442 L-Aspartate + 52.4155 ATP + 0.00504062 Calcium + 0.00504062 Chloride + 0.000557809 CoA + 9.68419e-05 Co2+ + 0.129292 CTP + 0.000686609 Cu2+ + 0.0886878 L-Cysteine + 0.0253397 DATP + 0.0261638 DCTP + 0.0261638 DGTP + 0.0253397 DTTP + 0.000215957 FAD + 0.00650293 Fe2+ + 0.00756142 Fe3+ + 0.254849 L-Glutamine + 0.254849 L-Glutamate + 0.59329 Glycine + 0.208303 GTP + 47.0666 H2O + 0.0917461 L-Histidine + 0.281354 L-Isoleucine + 0.189029 Potassium + 0.436303 L-Leucine + 0.332324 L-Lysine + 0.148832 L-Methionine + 0.00840103 Magnesium + 0.000215957 5,10-Methylenetetrahydrofolate + 0.000669178 Mn2+ + 9.68419e-05 Menaquinol 8 + 0.00177318 NAD+ + 0.000432883 NADP+ + 0.179414 L-Phenylalanine + 0.214074 L-Proline + 0.000215957 Pyridoxal 5'-phosphate + 0.000215957 Riboflavin + 0.208977 L-Serine + 0.004201 Sulfate + 0.000215957 5,6,7,8-Tetrahydrofolate + 0.000215957 Thiamine diphosphate + 0.245675 L-Threonine + 0.0550478 L-Tryptophan + 0.133541 L-Tyrosine + 0.0968419 Undecaprenyl-diphospho-N-acetylmuramoyl-(N-acetylglucosamine)-L-ala-D-glu-meso-2,6-diaminopimeloyl-D-ala-D-ala + 0.139553 UTP + 0.409798 L-Valine + 0.000330231 Zinc → 52.2462 ADP + 52.2462 H+ + 52.242 Phosphate + 0.749462 Diphosphate  (cytosol)

5. ECHH 0 (ECHH_0)
   H2 + 2 Ferredoxin (oxidized) 2[4Fe-4S] ⇌ 2 H+ + 2 Ferredoxin (reduced) 2[4Fe-4S]  (cytosol)

6. 3 hydroxyacyl CoA dehydratase  3 hydroxydodecanoyl CoA (ECOAH5_2)
   (S)-3-Hydroxydodecanoyl-CoA ⇌ H2O + Trans Dodec 2 enoyl CoA  (cytosol)
   Genes: G6N56_RS22380 or WP_085253848.1

7. Acetohydroxy acid isomeroreductase (KARA1i), EC 1.1.1.86
   (S)-2-Acetolactate + H+ + NADPH → (R)-2,3-Dihydroxy-3-methylbutanoate + NADP+  (cytosol)
   Genes: ilvC

8. 3-ketoacyl-CoA thiolase (KAT2), EC 2.3.1.9
   3-Oxohexanoyl-CoA + CoA → Acetyl-CoA + Butanoyl-CoA  (cytosol)
   Genes: WP_042792159.1 or G6N56_RS10655 or G6N56_RS24195 or G6N56_RS19025 or G6N56_RS13010

9. 3-ketoacyl-CoA thiolase (KAT3), EC 2.3.1.9
   3-Oxooctanoyl-CoA + CoA → Acetyl-CoA + Hexanoyl-CoA (n-C6:0CoA)  (cytosol)
   Genes: WP_042792159.1 or G6N56_RS10655 or G6N56_RS24195 or G6N56_RS19025 or G6N56_RS13010

10. 3-ketoacyl-CoA thiolase (KAT4), EC 2.3.1.9
   3-Oxodecanoyl-CoA + CoA → Acetyl-CoA + Octanoyl-CoA (n-C8:0CoA)  (cytosol)
   Genes: WP_042792159.1 or G6N56_RS10655 or G6N56_RS24195 or G6N56_RS19025 or G6N56_RS13010

11. 3-ketoacyl-CoA thiolase (KAT5), EC 2.3.1.9
   3-Oxododecanoyl-CoA + CoA → Acetyl-CoA + Decanoyl-CoA (n-C10:0CoA)  (cytosol)
   Genes: WP_042792159.1 or G6N56_RS10655 or G6N56_RS24195 or G6N56_RS19025 or G6N56_RS13010

12. 3-ketoacyl-CoA thiolase (KAT6), EC 2.3.1.9
   3-Oxotetradecanoyl-CoA + CoA → Acetyl-CoA + Dodecanoyl-CoA (n-C12:0CoA)  (cytosol)
   Genes: WP_042792159.1 or G6N56_RS10655 or G6N56_RS24195 or G6N56_RS19025 or G6N56_RS13010

13. 3-ketoacyl-CoA thiolase (KAT7), EC 2.3.1.9
   3-Oxohexadecanoyl-CoA + CoA → Acetyl-CoA + Tetradecanoyl-CoA (n-C14:0CoA)  (cytosol)
   Genes: WP_042792159.1 or G6N56_RS10655 or G6N56_RS24195 or G6N56_RS19025 or G6N56_RS13010

14. Nicotinate phosphoribosyltransferase (NCTPPRT)
   Nicotinate D-ribonucleotide + Diphosphate ⇌ H+ + Nicotinate + 5-Phospho-alpha-D-ribose 1-diphosphate  (cytosol)
   Genes: G6N56_RS09530

15. OP4ENH3, EC 4.2.1.80
   H2O + 2-Oxopent-4-enoate → 4-Hydroxy-2-oxopentanoate  (cytosol)
   Genes: G6N56_RS14280

16. HOPNTAL3, EC 4.1.3.39
   4-Hydroxy-2-oxopentanoate → Acetaldehyde + Pyruvate  (cytosol)
   Genes: dmpG

17. Phosphoglycerate mutase (PGM_1), EC 5.4.2.12
   3-Phospho-D-glycerate ⇌ D-Glycerate 2-phosphate  (cytosol)
   Genes: G6N56_RS05870

18. PPGKr, EC 3.1.3.9
   D-Glucose 6-phosphate + H2O → D-Glucose + Phosphate  (cytosol)
   Genes: ppgK